Nutrient uptake > transition metal homeostasis > transport > iron/zinc cation transporter (Fe/Zn-CDF)
Cucumis sativus, MapMan bin assignment (MapMan store resource 536)

Identifier: 25.4.4.3
Parent bin: Nutrient uptake > transition metal homeostasis > transport

Genes assigned to this bin (1):
- csav3_7g028940
